Carbohydrate-active enzymes of one genome, by CAZy family (locus or protein name [GenBank protein]).
Glycoside Hydrolases (GH) in 24 proteins; GlycosylTransferases (GT) in 53 proteins; Carbohydrate Esterases (CE) in 2 proteins; Carbohydrate-Binding Modules (CBM) in 2 proteins

GH3 (1): JNX04_09300 (NagZ) [QRD48203.1]
GH8 (1): JNX04_14985 [QRD45745.1]
GH13 (1): JNX04_14765 [QRD45704.1]
GH23 (7): JNX04_06725 [QRD47737.1]; JNX04_20220 [QRD48635.1]; JNX04_06090 [QRD48430.1]; JNX04_20240 [QRD48639.1]; JNX04_04920 [QRD47415.1]; JNX04_00510 [QRD46611.1]; JNX04_12335 [QRD45259.1]
GH24 (3): JNX04_09650 [QRD48266.1]; JNX04_07745 [QRD47925.1]; JNX04_07120 [QRD47815.1]
GH25 (1): JNX04_14005 [QRD45565.1]
GH39 (1): JNX04_15650 [QRD45868.1]
GH102 (1): JNX04_17585 [QRD46211.1]
GH103 (4): JNX04_05960 [QRD47603.1]; JNX04_15440 [QRD45827.1]; JNX04_17940 [QRD46281.1]; JNX04_01225 [QRD46743.1]
GH105 (1): JNX04_21935 [QRD48950.1]
GH108 (1): JNX04_10300 [QRD44883.1]
GH186 (1): JNX04_13110 [QRD48522.1]
GHnc (1): JNX04_18705 [QRD46423.1]
GT1 (2): JNX04_14620 [QRD45678.1]; JNX04_14600 [QRD45675.1]
GT2 (11): JNX04_13695 [QRD45510.1]; JNX04_14995 [QRD45746.1]; JNX04_21205 [QRD49058.1]; JNX04_13690 [QRD45509.1]; JNX04_03915 [QRD47235.1]; JNX04_21210 [QRD49059.1]; JNX04_13115 (MdoH) [QRD45400.1]; JNX04_16950 [QRD46097.1]; JNX04_05085 [QRD47443.1]; JNX04_12080 [QRD45209.1]; JNX04_21190 [QRD49055.1]
GT4 (14): JNX04_20835 [QRD48988.1]; JNX04_14605 [QRD45676.1]; JNX04_06535 [QRD47706.1]; JNX04_15675 [QRD45873.1]; JNX04_20365 [QRD48661.1]; JNX04_20985 [QRD49017.1]; JNX04_16715 [QRD46056.1]; JNX04_16935 [QRD48558.1]; JNX04_13685 [QRD45508.1]; JNX04_05185 [QRD47460.1]; JNX04_14610 (fragment) [QRD48538.1]; JNX04_10835 [QRD44981.1]; JNX04_20830 [QRD48987.1]; JNX04_15710 [QRD45880.1]
GT11 (1): JNX04_18780 [QRD46437.1]
GT14 (2): JNX04_16925 [QRD46093.1]; JNX04_00280 [QRD46568.1]
GT19 (1): JNX04_06815 (LpxB) [QRD47755.1]
GT25 (2): JNX04_18795 [QRD46440.1]; JNX04_06645 [QRD47722.1]
GT26 (1): JNX04_13725 [QRD48527.1]
GT28 (1): JNX04_11080 [QRD45025.1]
GT30 (2): JNX04_18560 [QRD46394.1]; JNX04_10830 [QRD44980.1]
GT32 (2): JNX04_16305 [QRD45981.1]; JNX04_03725 [QRD47200.1]
GT51 (4): JNX04_16800 (MtgA) [QRD46071.1]; JNX04_09510 [QRD48242.1]; JNX04_00320 [QRD46575.1]; JNX04_18135 (PbpC) [QRD46312.1]
GT81 (1): JNX04_15490 [QRD45837.1]
GT107+GT107 (1): JNX04_02310 [QRD46940.1]
GT119 (2): JNX04_15265 (RodA) [QRD45793.1]; JNX04_11085 (FtsW) [QRD45026.1]
GTnc (6): JNX04_10370 [QRD48488.1]; JNX04_10380 [QRD44898.1]; JNX04_15705 [QRD45879.1]; JNX04_06650 [QRD47723.1]; JNX04_16930 [QRD46094.1]; JNX04_03020 [QRD47075.1]
CE4 (1): JNX04_23920 (PuuE) [QRD49427.1]
CE11 (1): JNX04_11030 [QRD45016.1]
CBM50 (1): JNX04_05790 [QRD47570.1]
CBM50+CBM50 (1): JNX04_10480 [QRD44916.1]

Together, these records describe Pseudosulfitobacter pseudonitzschiae MC52-69.